One subsystem of EMBL GEMs Elioraea tepidiphila DSM 17972, a genome-scale metabolic model of Elioraea tepidiphila DSM 17972: 14 reactions and 6 genes.
The model file names no subsystems; reactions are grouped by the subsystem or pathway that their identifiers have in BiGG, VMH, KEGG or MetaCyc, so a group may be only a fragment of its pathway.

- 3-Methylbutanoic acid [extracellular space] <-> 3-Methylbutanoic acid [periplasm]. 3-methylbutanoic acid transport via diffusion (extracellular to periplasm), encoded by WP_019012588.1.
- 4-Hydroxybenzoate [extracellular space] <-> 4-Hydroxybenzoate [periplasm]. 4-Hydroxybenzoate transport (extracellular), encoded by WP_019012588.1.
- Butanol [extracellular space] <-> Butanol [periplasm]. Butanol transport via diffusion (extracellular to periplasm), encoded by WP_019012588.1.
- Guanine [extracellular space] <-> Guanine [periplasm]. Guanine transport via diffusion (extracellular to periplasm), encoded by WP_019012588.1.
- 4-Hydroxyphenylacetate [extracellular space] <-> 4-Hydroxyphenylacetate [periplasm]. 4-hydroxyphenylacetate transport via diffusion (extracellular to periplasm), encoded by WP_019014196.1 or WP_019015829.1.
- Isobutyrate [extracellular space] <-> Isobutyrate [periplasm]. Isobutyrate transport via diffusion (extracellular to periplasm), encoded by WP_019012588.1.
- KDO(2)-lipid IV(A) [periplasm] -> KDO(2)-lipid IV(A) [extracellular space]. KDO(2)-lipid IV A transport via vector (periplasm to extracellular), no gene assigned.
- Oxalate [extracellular space] <-> Oxalate [periplasm]. Oxalate:Formate antiporter (extracellular to periplasm), encoded by WP_019012588.1.
- H+ [periplasm] + Salmochelin-S4-Fe-III [extracellular space] -> H+ [cytosol] + Salmochelin-S4-Fe-III [periplasm]. Salmochelin S4 Fe III transport via ton system extracellular, no gene assigned.
- Toluene [extracellular space] <-> Toluene [periplasm]. Toluene  outer membrane porin transport, encoded by WP_019012588.1.
- Novobiocin [extracellular space] <-> Novobiocin [periplasm]. Novobiocin transport via diffusion (extracellular to periplasm), spontaneous (no gene).
- H+ [periplasm] + Novobiocin [periplasm] -> H+ [cytosol] + Novobiocin [extracellular space]. Novobiocin transport via TolC system, encoded by WP_019013580.1 and WP_019013581.1 and WP_084596554.1.
- Rifampin [extracellular space] <-> Rifampin [periplasm]. Rifampin transport via diffusion (extracellular to periplasm), spontaneous (no gene).
- H+ [periplasm] + Rifampin [periplasm] -> H+ [cytosol] + Rifampin [extracellular space]. Rifampin transport via TolC system, encoded by WP_019013580.1 and WP_019013581.1 and WP_084596554.1.

Genes: WP_019012588.1, WP_019014196.1, WP_019015829.1, WP_019013580.1, WP_019013581.1, WP_084596554.1

Subsystem: Transport, Outer Membrane